Methane metabolism in Butyrivibrio sp. CAG:318 (metagenomic species pangenome msp_0294)
Subsystem of Gut microbiome atlas model msp_0294, a genome-scale metabolic model of Butyrivibrio sp. CAG:318 (metagenomic species pangenome msp_0294). It holds 5 reactions.
The model file names no subsystems; reactions are grouped by the subsystem or pathway that their identifiers have in BiGG, VMH, KEGG or MetaCyc, so a group may be only a fragment of its pathway.

- D-arabino-6-Phospho-hex-3-ulose <-> D-fructose-6-phosphate in the cytosol. rxn03644 (EC 5.-.-.-), no gene assigned.
- ATP + D-fructose-6-phosphate -> ADP + D-fructose-1,6-bisphosphate in the cytosol. ATP:D-fructose-6-phosphate 1-phosphotransferase (EC 2.7.1.11), no gene assigned.
- D-fructose-1,6-bisphosphate <-> Glycerone-phosphate + Glyceraldehyde3-phosphate in the cytosol. D-Fructose-1,6-bisphosphate D-glyceraldehyde-3-phosphate-lyase (EC 4.1.2.13), no gene assigned.
- H2O + Formylmethanofuran <-> Formate + Methanofuran in the cytosol. rxn07849 (EC 1.2.99.5), no gene assigned.
- NADP + Formate -> NADPH + CO2 in the cytosol. Formate:NADP+ oxidoreductase (EC 1.2.1.43), no gene assigned.